NAD Metabolism in Spirosoma aerolatum KACC 17939
Subsystem of EMBL GEMs Spirosoma aerolatum KACC 17939, a genome-scale metabolic model of Spirosoma aerolatum KACC 17939. It holds 3 reactions and 3 genes.
The model file names no subsystems; reactions are grouped by the subsystem or pathway that their identifiers have in BiGG, VMH, KEGG or MetaCyc, so a group may be only a fragment of its pathway.

1. Nicotinamide ribonucleotide phosphohydrolase (NMNHYD), EC 3.1.3.5
   H2O + NMN => Phosphate + N Ribosylnicotinamide C11H15N2O5  (cytosol)
   Genes: WP_080057533.1 or WP_080058070.1 or WP_080058071.1

2. Nicotinate D-ribonucleotide synthase (ATP) (NICRNS), EC 2.7.1.173
   ATP + Nicotinate D-ribonucleoside => ADP + H+ + Nicotinate D-ribonucleotide  (cytosol)
   Genes: WP_080058070.1 or WP_080058071.1

3. 5'-nucleotidase (NT5C), EC 3.1.3.5
   H2O + Nicotinate D-ribonucleotide => Phosphate + Nicotinate D-ribonucleoside  (cytosol)
   Genes: WP_080057533.1